Alternate Carbon Metabolism in Lactobacillus composti DSM 18527 JCM 14202
Subsystem of EMBL GEMs Lactobacillus composti DSM 18527 JCM 14202, a genome-scale metabolic model of Lactobacillus composti DSM 18527 JCM 14202. It holds 94 reactions and 75 genes.
The model file names no subsystems; reactions are grouped by the subsystem or pathway that their identifiers have in BiGG, VMH, KEGG or MetaCyc, so a group may be only a fragment of its pathway.

1. 2-dehydro-D-gluconate reductase (NADH)
   H+ + NADH + 2-Dehydro-D-gluconate → D-Gluconate + NAD+  (cytosol)
   Genes: WP_052004962.1

2. 2-dehydro-D-gluconate reductase (NADPH), EC 1.1.1.215
   H+ + NADPH + 2-Dehydro-D-gluconate → D-Gluconate + NADP+  (cytosol)
   Genes: WP_052004962.1

3. 2hh24dd hydratase
   H2O + 2-Hydroxyhepta-2-4-dienedioate → 2,4-Dihydroxyhept-2-enedioate  (cytosol)
   Genes: WP_035453614.1

4. 2,4-dihydroxyhept-2-ene-1,7-dioic acid aldolase, EC 4.1.2.52
   2,4-Dihydroxyhept-2-enedioate → Pyruvate + Succinic semialdehyde  (cytosol)

5. Methylisocitrate lyase, EC 4.1.3.30
   Methylisocitrate ⇌ Pyruvate + Succinate  (cytosol)
   Genes: WP_052004761.1

6. 3-(3-hydroxy-phenyl)propionate hydroxylase, EC 1.14.13.127
   3-(3-hydroxy-phenyl)propionate + H+ + NADH + O2 → 3-(2,3-Dihydroxyphenyl)propanoate + H2O + NAD+  (cytosol)

7. 2,3-dihydroxypheylpropionate 1,2-dioxygenase, EC 1.13.11.16
   3-(2,3-Dihydroxyphenyl)propanoate + O2 → H+ + 2-Hydroxy-6-oxonona-2,4-diene-1,9-dioate  (cytosol)

8. 2-hydroxy-6-ketonona-2,4-dienedioic acid hydrolase, EC 3.7.1.14
   H2O + 2-Hydroxy-6-oxonona-2,4-diene-1,9-dioate → H+ + 2-Oxopent-4-enoate + Succinate  (cytosol)
   Genes: WP_035451424.1

9. 2-oxopent-4-enoate hydratase, EC 4.2.1.80
   H2O + 2-Oxopent-4-enoate → 4-Hydroxy-2-oxopentanoate  (cytosol)
   Genes: WP_035453614.1

10. Arbutin 6-phosphate glucohydrolase, EC 3.2.1.86
   Arbutin 6-phosphate + H2O → D-Glucose 6-phosphate + Hydroquinone  (cytosol)
   Genes: WP_035455707.1

11. Phosphoglucomutase, EC 5.4.2.5
   D-Glucose 1-phosphate ⇌ D-Glucose 6-phosphate  (cytosol)
   Genes: WP_035451032.1 or WP_035453183.1 or WP_035453780.1

12. Alpha,alpha-trehalose-phosphate synthase (UDP-forming), EC 2.4.1.15
   D-Glucose 6-phosphate + UDPglucose → H+ + Alpha,alpha'-Trehalose 6-phosphate + UDP  (cytosol)

13. Trehalose-6-phosphate hydrolase, EC 3.2.1.93
   H2O + Alpha,alpha'-Trehalose 6-phosphate → D-Glucose 6-phosphate + D-Glucose  (cytosol)
   Genes: WP_035452264.1 or WP_035454618.1 or WP_052005005.1

14. Xylose isomerase, EC 5.3.1.5
   D-Glucose ⇌ D-Fructose  (cytosol)
   Genes: WP_035451231.1

15. Hexokinase (D-fructose:ATP), EC 2.7.1.4
   ATP + D-Fructose → ADP + D-Fructose 6-phosphate + H+  (cytosol)
   Genes: WP_035452158.1

16. D-fructose 6-phosphate phosphatase
   D-Fructose 6-phosphate + H2O → D-Fructose + Phosphate  (cytosol)
   Genes: WP_081763166.1

17. Mannitol-1-phosphate 5-dehydrogenase, EC 1.1.1.17
   D-Mannitol 1-phosphate + NAD+ ⇌ D-Fructose 6-phosphate + H+ + NADH  (cytosol)
   Genes: WP_035453656.1

18. Mannose-6-phosphate isomerase, EC 5.3.1.8
   D-Mannose 6-phosphate ⇌ D-Fructose 6-phosphate  (cytosol)
   Genes: WP_035452535.1

19. N-acetylmuramate 6-phosphate hydrolase, EC 4.2.1.126
   N-acetylmuramate 6-phosphate + H2O → N-Acetyl-D-glucosamine 6-phosphate + D-Lactate  (cytosol)
   Genes: WP_035454314.1

20. N-acetylglucosamine-6-phosphate deacetylase, EC 3.5.1.25
   N-Acetyl-D-glucosamine 6-phosphate + H2O → Acetate + D-Glucosamine 6-phosphate  (cytosol)
   Genes: WP_035454674.1

21. N-acetylmannosamine 6-phosphate epimerase, EC 5.1.3.9
   N-Acetyl-D-mannosamine 6-phosphate ⇌ N-Acetyl-D-glucosamine 6-phosphate  (cytosol)
   Genes: WP_035452883.1

22. N-Acetylneuraminate lyase, EC 4.1.3.3
   N-Acetylneuraminate → N-Acetyl-D-mannosamine + Pyruvate  (cytosol)
   Genes: WP_035452885.1

23. N-acetyl-D-mannosamine kinase, EC 2.7.1.60
   N-Acetyl-D-mannosamine + ATP → N-Acetyl-D-mannosamine 6-phosphate + ADP + H+  (cytosol)
   Genes: WP_035454741.1

24. Adenosine hydrolase, EC 3.2.2.8
   Adenosine + H2O → Adenine + D-Ribose  (cytosol)
   Genes: WP_035450715.1

25. Ribokinase, EC 2.7.1.15
   ATP + D-Ribose → ADP + H+ + Alpha-D-Ribose 5-phosphate  (cytosol)

26. Ribose 5-phosphate phosphatase
   H2O + Alpha-D-Ribose 5-phosphate → Phosphate + D-Ribose  (cytosol)
   Genes: WP_081763166.1

27. Alcohol dehydrogenase (methanol), EC 1.1.1.244
   Methanol + NAD+ ⇌ Formaldehyde + H+ + NADH  (cytosol)
   Genes: WP_035450638.1

28. Alcohol dehydrogenase (glycerol), EC 1.1.1.72
   D-Glyceraldehyde + H+ + NADH ⇌ Glycerol + NAD+  (cytosol)
   Genes: WP_035450638.1

29. Glycerol dehydrogenase, EC 1.1.1.6
   Glycerol + NAD+ → Dihydroxyacetone + H+ + NADH  (cytosol)
   Genes: WP_052004786.1

30. Glycerol kinase, EC 2.7.1.30
   ATP + Glycerol → ADP + Glycerol 3-phosphate + H+  (cytosol)
   Genes: WP_035451802.1

31. Glycerol-3-phosphate dehydrogenase (NADP), EC 1.1.1.94
   Glycerol 3-phosphate + NADP+ ⇌ Dihydroxyacetone phosphate + H+ + NADPH  (cytosol)
   Genes: WP_035454745.1

32. Rhamnulose-1-phosphate aldolase, EC 4.1.2.19
   L-Rhamnulose 1-phosphate ⇌ Dihydroxyacetone phosphate + L-Lactaldehyde  (cytosol)
   Genes: WP_081763004.1

33. Tagatose-bisphosphate aldolase, EC 4.1.2.40
   D-Tagatose 1,6-biphosphate ⇌ Dihydroxyacetone phosphate + Glyceraldehyde 3-phosphate  (cytosol)
   Genes: WP_035455545.1

34. Lactaldehyde dehydrogenase, EC 1.2.1.22
   H2O + L-Lactaldehyde + NAD+ → 2 H+ + L-Lactate + NADH  (cytosol)

35. Glycerol-3-phosphatase, EC 3.1.3.21
   Glycerol 3-phosphate + H2O → Glycerol + Phosphate  (cytosol)
   Genes: WP_081763166.1

36. Alcohol dehydrogenase (butanol), EC 1.1.1, 1.1.1.-
   NAD+ + Butanol ⇌ Butanal + H+ + NADH  (cytosol)
   Genes: WP_035450638.1

37. Butyraldehyde:ferredoxin oxidoreductase
   Butanal + H2O + Ferredoxin (oxidized form 4:2) ⇌ Butyrate (n-C4:0) + 3 H+ + Ferredoxin (reduced form 4:2)  (cytosol)

38. Allantoate amidohydrolase, EC 3.5.3.9
   Allantoate + 2 H+ + 2 H2O → CO2 + 2 Ammonium + (-)-Ureidoglycolate  (cytosol)
   Genes: WP_035453408.1

39. L-arabinose isomerase, EC 5.3.1.4
   L-Arabinose ⇌ L-Ribulose  (cytosol)
   Genes: WP_035452763.1

40. L-ribulokinase (L-ribulose), EC 2.7.1.16
   ATP + L-Ribulose → ADP + H+ + L-Ribulose 5-phosphate  (cytosol)
   Genes: WP_035452766.1

41. L-ribulose-phosphate 4-epimerase, EC 5.1.3.4
   L-Ribulose 5-phosphate ⇌ D-Xylulose 5-phosphate  (cytosol)
   Genes: WP_035452764.1

42. Cytidine hydrolase, EC 3.2.2.8
   Cytidine + H2O → Cytosine + D-Ribose  (cytosol)
   Genes: WP_035450715.1

43. 2,3-diaminopropionate amonnia lyase, EC 4.3.1.15
   2,3-diaminopropionate + H2O → 2 Ammonium + Pyruvate  (cytosol)
   Genes: WP_035450598.1

44. Deoxyribokinase, EC 2.7.1.15
   ATP + Deoxyribose → 2-Deoxy-D-ribose 5-phosphate + ADP + H+  (cytosol)
   Genes: WP_035451409.1

45. Deoxyribose-phosphate aldolase, EC 4.1.2.4
   2-Deoxy-D-ribose 5-phosphate → Acetaldehyde + Glyceraldehyde 3-phosphate  (cytosol)
   Genes: WP_035451402.1

46. Beta-fructofuranosidase, EC 3.2.1.26
   H2O + Sucrose 6-phosphate → D-Fructose + D-Glucose 6-phosphate  (cytosol)
   Genes: WP_035452160.1

47. Fructose-1-phosphate kinase, EC 2.7.1.56
   ATP + D-Fructose 1-phosphate → ADP + D-Fructose 1,6-bisphosphate + H+  (cytosol)
   Genes: WP_035451653.1

48. Galactarate dehydratase, EC 4.2.1.42
   D-Galactarate → 5-Dehydro-4-deoxy-D-glucarate + H2O  (cytosol)
   Genes: WP_035452505.1

49. 5-dehydro-4-deoxyglucarate aldolase, EC 4.1.2.20
   5-Dehydro-4-deoxy-D-glucarate → 2-Hydroxy-3-oxopropanoate + Pyruvate  (cytosol)

50. Tartronate semialdehyde reductase, EC 1.1.1.60
   2-Hydroxy-3-oxopropanoate + H+ + NADH ⇌ (R)-Glycerate + NAD+  (cytosol)
   Genes: WP_035452517.1 or WP_035452939.1

51. L-galactonate oxidoreductase, EC 1.1.1.
   L-Galactonate + NAD+ → H+ + NADH + D-Tagaturonate  (cytosol)

52. Glucuronate isomerase (D-galacturonate), EC 5.3.1.12
   D-Galacturonate ⇌ D-Tagaturonate  (cytosol)
   Genes: WP_035453607.1 or WP_035454160.1

53. A-galactosidase (melibiose), EC 3.2.1.22
   H2O + Melibiose → D-Galactose + D-Glucose  (cytosol)
   Genes: WP_081763053.1

54. Galactokinase, EC 2.7.1.6
   ATP + D-Galactose ⇌ ADP + Alpha-D-Galactose 1-phosphate + H+  (cytosol)
   Genes: WP_035454143.1

55. UDPglucose--hexose-1-phosphate uridylyltransferase, EC 2.7.7.12
   Alpha-D-Galactose 1-phosphate + UDPglucose ⇌ D-Glucose 1-phosphate + UDPgalactose  (cytosol)

56. UDPglucose 4-epimerase, EC 5.1.3.2
   UDPglucose ⇌ UDPgalactose  (cytosol)
   Genes: WP_035454140.1

57. Glucarate dehydratase, EC 4.2.1.40
   D-Glucarate → 5-Dehydro-4-deoxy-D-glucarate + H2O  (cytosol)
   Genes: WP_035452513.1 or WP_081763066.1

58. Galactitol-1-phosphate dehydrogenase, EC 1.1.1.251, 1.1.1.
   Galactitol 1-phosphate + NAD+ ⇌ H+ + NADH + D-Tagatose 6-phosphate  (cytosol)

59. Phosphofructokinase, EC 2.7.1.56
   ATP + D-Tagatose 6-phosphate → ADP + H+ + D-Tagatose 1,6-biphosphate  (cytosol)
   Genes: WP_035451677.1

60. Glucuronate isomerase (D-glucuronate), EC 5.3.1.12
   D-Glucuronate ⇌ D-Fructuronate  (cytosol)
   Genes: WP_035453607.1 or WP_035454160.1

61. Mannonate oxidoreductase, EC 1.1.1.57
   D-Mannonate + NAD+ ⇌ D-Fructuronate + H+ + NADH  (cytosol)
   Genes: WP_035453604.1

62. Hydroxypyruvate reductase (NADH), EC 1.1.1.81
   H+ + Hydroxypyruvate + NADH → (R)-Glycerate + NAD+  (cytosol)
   Genes: WP_035450942.1 or WP_035455575.1 or WP_052004657.1 or WP_052004962.1

63. Hydroxypyruvate reductase (NADPH), EC 1.1.1.81
   H+ + Hydroxypyruvate + NADPH → (R)-Glycerate + NADP+  (cytosol)
   Genes: WP_052004962.1

64. L-idonate 5-dehydrogenase, EC 1.1.1.366
   5-Dehydro-D-gluconate + H+ + NADH ⇌ L-Idonate + NAD+  (cytosol)
   Genes: WP_035454563.1

65. L-indonate 5-dehydrogenase (NADP), EC 1.1.1.264
   5-Dehydro-D-gluconate + H+ + NADPH → L-Idonate + NADP+  (cytosol)
   Genes: WP_035454563.1

66. Ketoinositol reductase
   Myo-Inositol + NADP+ ⇌ H+ + NADPH + 2-Inosose  (cytosol)
   Genes: WP_035451218.1

67. Maltodextrin glucosidase (maltoheptaose), EC 3.2.1.20
   H2O + Maltoheptaose → D-Glucose + Maltohexaose  (cytosol)
   Genes: WP_035453468.1 or WP_081763053.1

68. Maltodextrin glucosidase (maltohexaose), EC 3.2.1.20
   H2O + Maltohexaose → D-Glucose + Maltopentaose  (cytosol)
   Genes: WP_035453468.1 or WP_081763053.1

69. Maltodextrin glucosidase (maltopentaose), EC 3.2.1.74
   H2O + Maltopentaose → D-Glucose + Maltotetraose  (cytosol)
   Genes: WP_035453468.1 or WP_081763053.1

70. Maltodextrin glucosidase (maltotetraose)
   H2O + Maltotetraose → D-Glucose + Maltotriose  (cytosol)
   Genes: WP_035453063.1 or WP_035453468.1 or WP_081763053.1

71. Maltodextrin glucosidase (maltotriose), EC 3.2.1.20
   H2O + Maltotriose → D-Glucose + Maltose  (cytosol)
   Genes: WP_035453063.1 or WP_035453468.1 or WP_081763053.1

72. Maltose trehalose isomerase, EC 5.4.99.16
   Trehalose ⇌ Maltose  (cytosol)

73. D-mannonate hydrolyase, EC 4.2.1.8
   D-Mannonate → 2-Dehydro-3-deoxy-D-gluconate + H2O  (cytosol)
   Genes: WP_035453605.1

74. 2-dehydro-3-deoxygluconokinase, EC 2.7.1.45
   2-Dehydro-3-deoxy-D-gluconate + ATP → 2-Dehydro-3-deoxy-D-gluconate 6-phosphate + ADP + H+  (cytosol)
   Genes: WP_035451395.1 or WP_035452899.1

75. 2-Oxobutanoate formate lyase, EC 2.3.1.54
   2-Oxobutanoate + CoA → Formate + Propanoyl-CoA  (cytosol)
   Genes: WP_035451724.1 or (WP_035451724.1 and WP_035451726.1)

76. Formyl-CoA Transferase, EC 2.8.3.16
   Formyl-CoA + Oxalate ⇌ Formate + Oxalyl-CoA  (cytosol)
   Genes: WP_035453970.1

77. Oxalyl-CoA decarboxylase, EC 4.1.1.8
   H+ + Oxalyl-CoA → CO2 + Formyl-CoA  (cytosol)

78. 2-methylcitrate synthase, EC 2.3.3.5
   H2O + Oxaloacetate + Propanoyl-CoA → 2-Methylcitrate + CoA + H+  (cytosol)

79. Phosphate acetyltransferase, EC 2.3.1.8
   Phosphate + Propanoyl-CoA → CoA + Propanoyl phosphate  (cytosol)
   Genes: WP_035453160.1

80. Propionate kinase, EC 2.7.2.15
   ADP + Propanoyl phosphate ⇌ ATP + Propionate (n-C3:0)  (cytosol)
   Genes: WP_035453283.1

81. Acetate-CoA ligase (ADP-forming), EC 6.2.1.13
   ATP + CoA + Propionate (n-C3:0) → ADP + Phosphate + Propanoyl-CoA  (cytosol)

82. Phosphoglycolate phosphatase, EC 3.1.3.18
   2-Phosphoglycolate + H2O → Glycolate + Phosphate  (cytosol)
   Genes: WP_035451096.1 or WP_035453780.1 or WP_035455259.1 or WP_052004450.1

83. Glycolate oxidase
   Glycolate + Ubiquinone-8 → Glyoxylate + Ubiquinol-8  (cytosol)
   Genes: WP_035454524.1

84. Glycolate oxidase
   Glycolate + Menaquinone 8 → Glyoxylate + Menaquinol 8  (cytosol)
   Genes: WP_035454524.1

85. Glycolate oxidase
   2-Demethylmenaquinone 8 + Glycolate → 2-Demethylmenaquinol 8 + Glyoxylate  (cytosol)
   Genes: WP_035454524.1

86. L-rhamnose isomerase, EC 5.3.1.14
   L-Rhamnose ⇌ L-Rhamnulose  (cytosol)
   Genes: WP_035451441.1

87. Rhamnulokinase, EC 2.7.1.5
   ATP + L-Rhamnulose → ADP + H+ + L-Rhamnulose 1-phosphate  (cytosol)
   Genes: WP_035451436.1 or WP_035451446.1

88. Sucrose hydrolyzing enzyme, EC 3.2.1.48
   H2O + Sucrose → D-Fructose + D-Glucose  (cytosol)
   Genes: WP_035452160.1 or WP_035453468.1

89. L(+)-tartrate dehydratase, EC 4.2.1.32
   L-tartrate → H2O + Oxaloacetate  (cytosol)
   Genes: WP_035454518.1 and WP_035454519.1

90. Uridine hydrolase, EC 3.2.2.3
   H2O + Uridine → D-Ribose + Uracil  (cytosol)
   Genes: WP_035450715.1

91. Xylose isomerase, EC 5.3.1.5
   D-Xylose ⇌ D-Xylulose  (cytosol)
   Genes: WP_035451231.1

92. Xylulokinase, EC 2.7.1.17
   ATP + D-Xylulose → ADP + H+ + D-Xylulose 5-phosphate  (cytosol)
   Genes: WP_035451233.1

93. Hexokinase (D-mannose:ATP), EC 2.7.1.7
   ATP + D-Mannose → ADP + H+ + D-Mannose 6-phosphate  (cytosol)

94. Mannose 6-phosphate phosphatase
   H2O + D-Mannose 6-phosphate → D-Mannose + Phosphate  (cytosol)
   Genes: WP_035456266.1 or WP_081763166.1

Genes: WP_052004962.1, WP_035453614.1, WP_035455707.1, WP_035454314.1, WP_035452885.1, WP_035450715.1, WP_035454674.1, WP_035450638.1, WP_035453408.1, WP_035452883.1, WP_035454741.1, WP_035452763.1, WP_035450598.1, WP_035451395.1, WP_035452899.1, WP_035451409.1, WP_035451402.1, WP_081763166.1, WP_035452160.1, WP_035453970.1, WP_035451653.1, WP_035454745.1, WP_035452505.1, WP_035454143.1, WP_081763053.1, WP_035452513.1, WP_081763066.1, WP_052004786.1, WP_035454524.1, WP_035451802.1, WP_035453607.1, WP_035454160.1, WP_035452158.1, WP_035451424.1, WP_035450942.1, WP_035455575.1, WP_052004657.1, WP_035454563.1, WP_035451218.1, WP_035453656.1, WP_035452535.1, WP_035453604.1, WP_052004761.1, WP_035453063.1, WP_035453468.1, WP_035456266.1, WP_035453605.1, WP_035451724.1, WP_035451726.1, WP_035451677.1, WP_035451096.1, WP_035453780.1, WP_035455259.1, WP_052004450.1, WP_035451032.1, WP_035453183.1, WP_035453283.1, WP_035453160.1, WP_035452766.1, WP_035452764.1, WP_035451441.1, WP_035451436.1, WP_035451446.1, WP_081763004.1, WP_035454518.1, WP_035454519.1, WP_035455545.1, WP_035452264.1, WP_035454618.1, WP_052005005.1, WP_035452517.1, WP_035452939.1, WP_035454140.1, WP_035451231.1, WP_035451233.1